Type V secretion system in Endomicrobium proavitum Rsa215

Genome GCF_001027545.1 (Other_Bacteria); 2 of 4 orthologous groups present.

- FhaC, Two-partner (type Vb) secretion system  protein, HlyB/FhaC/ShlB/HecB family (COG2831): Epro_RS04340 (WP_082121492.1, 703 aa), Epro_RS04410 (WP_052570790.1, 576 aa)
- TamB, Autotransporter translocation and assembly protein TamB (COG2911): Epro_RS02310 (WP_052570208.1, 1545 aa)
Not found in this genome: Hia (COG5295), EstA (COG5571)
